MapMan bin: Carbohydrate metabolism > starch metabolism > degradation > sugar translocation > glucose transporter (GlcT)
Species: Malus domestica
Database: MapMan bin assignment (PLAZA 5.0)
Identifier: 3.2.3.4.2
Parent bin: Carbohydrate metabolism > starch metabolism > degradation > sugar translocation

Genes assigned to this bin (2):
- MD09G1254500
- MD17G1246900
